# Protein modification > disulfide bond formation > chloroplast > protein disulfide isomerase (LQY1)

Organism: Arabidopsis thaliana
Source: MapMan bin assignment (Mercator4 X4, Ensembl Plants 39)

Genes assigned to this bin (1):
- LQY1 (DnaJ/Hsp40 cysteine-rich domain superfamily protein)

Identifier: 18.4.2.2
Parent bin: Protein modification > disulfide bond formation > chloroplast
